Protein biosynthesis > ribosome biogenesis > large ribosomal subunit (LSU) > LSU proteome > component RPL28
Ananas comosus, MapMan bin assignment (PLAZA 5.0)

Identifier: 17.1.2.1.29
Parent bin: Protein biosynthesis > ribosome biogenesis > large ribosomal subunit (LSU) > LSU proteome

Genes assigned to this bin (1):
- LOC109717420 (60S ribosomal protein L28-2-like)
